Thiamine metabolism in unclassified Gordonibacter (metagenomic species pangenome msp_1140)
Subsystem of Gut microbiome atlas model msp_1140, a genome-scale metabolic model of unclassified Gordonibacter (metagenomic species pangenome msp_1140). It holds 10 reactions.
The model file names no subsystems; reactions are grouped by the subsystem or pathway that their identifiers have in BiGG, VMH, KEGG or MetaCyc, so a group may be only a fragment of its pathway.

reaction | equation | compartment | EC | gene rule | PMID
rxn02484: ATP:4-amino-5-hydroxymethyl-2-methylpyrimidine 5-phosphotransferase | ATP + Toxopyrimidine → ADP + 4-Amino-5-phosphomethyl-2-methylpyrimidine | cytosol | 2.7.1.49 | - | -
rxn03108: ATP:4-amino-2-methyl-5-phosphomethylpyrimidine phosphotransferase | ATP + 4-Amino-5-phosphomethyl-2-methylpyrimidine ⇌ ADP + 4-Amino-2-methyl-5-diphosphomethylpyrimidine | cytosol | 2.7.4.7 | - | -
rxn02305: 2-Methyl-4-amino-5-hydroxymethylpyrimidine-diphosphate:4-methyl-5- | H+ + 4-Methyl-5--2-phosphoethyl-thiazole + 4-Amino-2-methyl-5-diphosphomethylpyrimidine ⇌ PPi + Thiamine phosphate | cytosol | 2.5.1.3 | - | -
rxn01539: thiamin phosphatase, extracellular | H2O + Thiamine phosphate → Phosphate + H+ + Thiamin | cytosol | 3.1.3.-, 3.1.3.2 | - | -
rxn00440: ATP:thiamin pyrophosphotransferase | ATP + Thiamin → AMP + TPP | cytosol | 2.7.6.2 | - | -
rxn00436: Thiamin diphosphate phosphohydrolase | H2O + TPP → Phosphate + H+ + Thiamine phosphate | cytosol | 3.6.1.15 | - | -
rxn00437: ATP:thiamin pyrophosphotransferase | ATP + TPP ⇌ ADP + Thiamin triphosphate | cytosol | 2.7.4.15, 2.7.6.2 | - | -
rxn03075: ATP:4-methyl-5-(2-hydroxyethyl)-thiazole 2-phosphotransferase | ATP + 4-Methyl-5--2-hydroxyethyl-thiazole → ADP + 4-Methyl-5--2-phosphoethyl-thiazole | cytosol | 2.7.1.50 | - | -
rxn03909: 1-Deoxy-D-xylulose-5-phosphate pyruvate-lyase (carboxylating) | Pyruvate + H+ + Glyceraldehyde3-phosphate → CO2 + 1-deoxy-D-xylulose5-phosphate | cytosol | 2.2.1.7 | - | -
rxn07292: L-cysteine:[ThiI] sulfurtransferase | L-Cysteine + C15811 ⇌ L-Alanine + C15812 | cytosol | 2.8.1.7 | - | -